EMBL GEMs Dubosiella newyorkensis NYU BL A4: Exchange and demand reactions
Organism: Dubosiella newyorkensis NYU BL A4
107 reactions.

Boundary reactions, extracellular space, both ways: D-Glucose; H2O; 1,4-alpha-D-glucan; H+; 2 Hydroxymethyl phenol; L-Leucine; 3-Oxoadipate; L-alanine-D-glutamate-meso-2,6-diaminoheptanedioate; L-Alanine; Chloride; L-alanine-D-glutamate-meso-2,6-diaminoheptanedioate-D-alanine; Dextrin; L-Arabinose; L Arabinitol; Acetaldehyde; Acetate; Choline; N-Acetylmuramate; N-Acetylneuraminate; Phosphate; Riboflavin; Adenosine; Ammonium; L-Asparagine; L-Glutamine; L-Threonine; L-Arginine; Allantoin; Cys-Gly; Maltotriose; N-Acetyl-D-glucosamine(anhydrous)N-Acetylmuramic acid; D Arabinose; Fe3+; Arbutin; L-Aspartate; L-Phenylalanine; Potassium; L-Proline; Beta-Alanine; Cellobiose; Methanol; Alpha Methyl D glucoside; Beta Methylglucoside; Butyrate (n-C4:0); Benzoate; Calcium; Cellulose (n=6 repeating units); Citrate; Magnesium; Mn2+; Co2+; Zinc; Succinate; CO2; Coenzyme A; Cu2+; O2; L-Glutamate; D-Lactate; Deoxyribose; D-Galacturonate; Ethanolamine; Ethanesulfonate; Fe2+; Enterochelin; Fe-enterobactin; Folate; Fumarate; Beta-1,3/1,4-glucan (Barley, n=6, Glc beta1->3,4 Glc); Beta-1,3/1,4-glucan (Barley, n=4, Glc beta1->3,4 Glc); D-Glutamate; D-Glyceraldehyde; Glycine betaine; Guanine; Hydrogen sulfide; L-Histidine; 4-Hydroxyphenylacetate; Hydroquinone; Hypoxanthine; L-Isoleucine; Lactose; Laminaribiose; Melibiose; Nicotinate; NMN; Nitrite; Undecaprenyl diphosphate galactose-rhamnose-mannose-abequose-acetyl; Phenylacetic acid; (R)-Pantothenate; Pullulan (n=1200 repeat units, alpha-1,4 and alph-1,6 bounds); L-Valine; Raffinose; Salmochelin-S4-Fe-III; Salmochelin-S4; Salicin; D-Sorbitol; Sulfur; Sucrose; Trehalose; Undecaprenyl phosphate; Uracil; Xanthine.
Boundary reactions, cytosol, leaves the system: 2-Octaprenyl-6-hydroxyphenol; 4-Hydroxy-benzyl alcohol; 5'-deoxyribose; 4-hydroxy-5-methyl-3(2H)-furanone; Siroheme.